Organism: Sunxiuqinia elliptica. Proteins placed by automatic annotation (unreviewed entries).

Sub-pathway: L-lysine from L-alpha-aminoadipate (fungal route)
Step 3 of 3: saccharopine dehydrogenase (NAD(+), L-lysine-forming) (EC 1.5.1.7). Genes: SAMN05216283_10359 (A0A1I2GQ80)
  L-saccharopine + NAD(+) + H2O = L-lysine + 2-oxoglutarate + NADH + H(+) [RHEA:12440]

Pathway: L-lysine biosynthesis via AAA pathway (amino-acid biosynthesis) in Sunxiuqinia elliptica.
